Organism: Chloroherpeton thalassium ATCC 35110. Proteins placed by automatic annotation (unreviewed entries).

Sub-pathway: S-adenosyl-L-methionine from L-methionine
Step 1 of 1: methionine adenosyltransferase (EC 2.5.1.6). Genes: metK (Ctha_1913, B3QUB8)
  L-methionine + ATP + H2O = S-adenosyl-L-methionine + phosphate + diphosphate [RHEA:21080]

Pathway: S-adenosyl-L-methionine biosynthesis (amino-acid biosynthesis) in Chloroherpeton thalassium ATCC 35110.
